Organism: Flavobacterium fluvii. Proteins placed by automatic annotation (unreviewed entries).

Sub-pathway: XMP from IMP
Step 1 of 1: IMP dehydrogenase (EC 1.1.1.205). Genes: guaB (SAMN05443549_10523, A0A1M5L021)
  IMP + NAD(+) + H2O = XMP + NADH + H(+) [RHEA:11708]

Pathway: XMP biosynthesis via de novo pathway (purine metabolism) in Flavobacterium fluvii.
